Organism: Moheibacter lacus. Proteins placed by automatic annotation (unreviewed entries).

Sub-pathway: D-glyceraldehyde 3-phosphate and glycerone phosphate from D-glucose
Step 2 of 4: glucose-6-phosphate isomerase (EC 5.3.1.9). Genes: pgi (HU137_05090, A0A838ZL35)
  alpha-D-glucose 6-phosphate = beta-D-fructose 6-phosphate [RHEA:11816]
Step 3 of 4: 6-phosphofructokinase (EC 2.7.1.11). Genes: pfkA (HU137_11605, A0A838ZU14)
  beta-D-fructose 6-phosphate + ATP = beta-D-fructose 1,6-bisphosphate + ADP + H(+) [RHEA:16109]
Step 4 of 4: fructose-bisphosphate aldolase (EC 4.1.2.13). Genes: fbaA (HU137_12545, A0A838ZUC0)
  beta-D-fructose 1,6-bisphosphate = D-glyceraldehyde 3-phosphate + dihydroxyacetone phosphate [RHEA:14729]

Sub-pathway: D-glyceraldehyde 3-phosphate from glycerone phosphate
Step 1 of 1: triose-phosphate isomerase (EC 5.3.1.1). Genes: tpiA (HU137_10900, A0A838ZTG5)
  D-glyceraldehyde 3-phosphate = dihydroxyacetone phosphate [RHEA:18585]

Sub-pathway: pyruvate from D-glyceraldehyde 3-phosphate
Step 2 of 5: phosphoglycerate kinase (EC 2.7.2.3). Genes: pgk (HU137_04450, A0A838ZIE5)
  (2R)-3-phosphoglycerate + ATP = (2R)-3-phospho-glyceroyl phosphate + ADP [RHEA:14801]
Step 3 of 5: phosphoglycerate mutase (2,3-diphosphoglycerate-dependent) (EC 5.4.2.11); phosphoglycerate mutase (2,3-diphosphoglycerate-independent) (EC 5.4.2.12). Genes: gpmI (HU137_06205, A0A838ZRV2)
  (2R)-2-phosphoglycerate = (2R)-3-phosphoglycerate [RHEA:15901]
Step 4 of 5: phosphopyruvate hydratase (EC 4.2.1.11). Genes: eno (HU137_12420, A0A838ZUA0)
  (2R)-2-phosphoglycerate = phosphoenolpyruvate + H2O [RHEA:10164]
Step 5 of 5: pyruvate kinase (EC 2.7.1.40). Genes: pyk (HU137_02585, A0A838ZR75)
  pyruvate + ATP = phosphoenolpyruvate + ADP + H(+) [RHEA:18157]

Pathway: glycolysis (carbohydrate degradation) in Moheibacter lacus.
